Pathway: Riboflavin metabolism - Diospyros lotus (date-plum)
KEGG pathway dlt00740
Organism: Diospyros lotus (date-plum) (Eukaryotes > Plants > Eudicots > Ebony family)
Projected from a reference pathway through KEGG orthologs, so not all of it need apply to this organism.
Only part of this genome's gene assignments is listed here.
Class: Metabolism > Metabolism of cofactors and vitamins

## Riboflavin biosynthesis, plants and bacteria, GTP => riboflavin/FMN/FAD (module M00125, complete in this genome)
1) GTP => 2,5-Diamino-6-(5-phospho-D-ribosylamino)pyrimidin-4(3H)-one. GTP + 4 H2O <=> Formate + 2,5-Diamino-6-(5-phospho-D-ribosylamino)pyrimidin-4(3H)-one + 2 Orthophosphate (R00425, EC 3.5.4.25). Catalysed by 3,4-dihydroxy 2-butanone 4-phosphate synthase / GTP cyclohydrolase II: 127798227.
2) 2,5-Diamino-6-(5-phospho-D-ribosylamino)pyrimidin-4(3H)-one => 5-Amino-6-(5'-phosphoribosylamino)uracil. Reaction R03459.
3) 5-Amino-6-(5'-phosphoribosylamino)uracil => 5-Amino-6-(5'-phospho-D-ribitylamino)uracil. Reaction R03458.
4) 5-Amino-6-(5'-phospho-D-ribitylamino)uracil => 5-Amino-6-(1-D-ribitylamino)uracil. 5-Amino-6-(5'-phospho-D-ribitylamino)uracil + H2O <=> 5-Amino-6-(1-D-ribitylamino)uracil + Orthophosphate (R07280, EC 3.1.3.104). Catalysed by 5-amino-6-(5-phospho-D-ribitylamino)uracil phosphatase: 127813727.
5) New starting compound: D-Ribulose 5-phosphate => L-3,4-Dihydroxybutan-2-one 4-phosphate. D-Ribulose 5-phosphate <=> L-3,4-Dihydroxybutan-2-one 4-phosphate + Formate (R07281, EC 4.1.99.12). Catalysed by 3,4-dihydroxy 2-butanone 4-phosphate synthase / GTP cyclohydrolase II: 127798227.
6) 5-Amino-6-(1-D-ribitylamino)uracil + L-3,4-Dihydroxybutan-2-one 4-phosphate => 6,7-Dimethyl-8-(D-ribityl)lumazine. 5-Amino-6-(1-D-ribitylamino)uracil + L-3,4-Dihydroxybutan-2-one 4-phosphate <=> 6,7-Dimethyl-8-(D-ribityl)lumazine + 2 H2O + Orthophosphate (R04457, EC 2.5.1.78). Catalysed by 6,7-dimethyl-8-ribityllumazine synthase: 127789006.
7) 6,7-Dimethyl-8-(D-ribityl)lumazine => Riboflavin. 2 6,7-Dimethyl-8-(D-ribityl)lumazine <=> Riboflavin + 5-Amino-6-(1-D-ribitylamino)uracil (R00066, EC 2.5.1.9). Catalysed by riboflavin synthase: 127791402.
8) Riboflavin => FMN. ATP + Riboflavin <=> ADP + FMN (R00549, EC 2.7.1.26). Catalysed by riboflavin kinase / FMN hydrolase: 127807683.
9) FMN => FAD. ATP + FMN <=> Diphosphate + FAD (R00161, EC 2.7.7.2). Catalysed by FAD synthetase: 127810330.

## Further reactions
FMN => Riboflavin. FMN + H2O <=> Riboflavin + Orthophosphate (R00548, EC 3.1.3.102, 3.1.3.2). Catalysed by tartrate-resistant acid phosphatase type 5: 127810530; riboflavin kinase / FMN hydrolase: 127807683.
FAD => FMN. FAD + H2O <=> AMP + FMN (R00160, EC 3.6.1.18). Catalysed by ADP-ribose/FAD diphosphatase: 127788665.
Prenol => Dimethylallyl phosphate. Prenol + ATP <=> Dimethylallyl phosphate + ADP (R12897, EC 2.7.1.-). Catalysed by hydroxyethylthiazole kinase: 127800537.

## Modules complete in this genome
Riboflavin biosynthesis, plants and bacteria, GTP => riboflavin/FMN/FAD (M00125)
